Fatty acid biosynthesis in Enterobacter cloacae

Class: Lipid metabolism. Proteins placed by automatic annotation (unreviewed entries).

Member: enoyl-[acyl-carrier-protein] reductase (NADH) (EC 1.3.1.9). Genes: fabI (DA103_06505, A0A0M2GA56)
  a 2,3-saturated acyl-[ACP] + NAD(+) = a (2E)-enoyl-[ACP] + NADH + H(+) [RHEA:10240]
